One subsystem of Roseitalea-porphyridii (paromita98/RECONSTRUCTION-OF-GENOME-SCALE-METABOLIC-MODEL), a genome-scale metabolic model of Roseitalea porphyridii: 4 reactions and 1 gene.

- Homocysteine + 5-Methyltetrahydropteroyltri-L-glutamate => L-Methionine + Tetrahydropteroyltri-L-glutamate in the cytosol. 5-Methyltetrahydropteroyltri-L-glutamate:L-homocysteine S-methyltransferase (EC 2.1.1.14), no gene assigned.
- H2O + ATP + L-Methionine => PPi + Phosphate + H+ + S-Adenosyl-L-methionine in the cytosol. ATP:L-methionine S-adenosyltransferase (EC 2.5.1.6, 2.4.2.13), encoded by NZ_CP036532_1_662379_663638.
- 5-Methyltetrahydropteroyltri-L-glutamate + Selenohomocysteine <=> Tetrahydropteroyltri-L-glutamate + Selenomethionine in the cytosol. 5-methyltetrahydropteroyltri-L-glutamate:L-selenohomocysteine Se-methyltransferase (EC 2.1.1.13), no gene assigned.
- H2O + ATP + Selenomethionine => PPi + Phosphate + H+ + Se-Adenosylselenomethionine in the cytosol. ATP:L-selenomethione S-adenosyltransferase (EC 2.5.1.6, 2.4.2.13), encoded by NZ_CP036532_1_662379_663638.

Subsystem: PWY-6151-GS